Type IV secretion system in Thermodesulfobacterium geofontis OPF15

Genome GCF_000215975.1 (Thermodesulfobacteriota); 1 of 18 orthologous groups present.

- TraF, Type IV secretion/DNA transfer system protease TraF (COG4959): TOPB45_RS05875 (WP_013909924.1, 203 aa)
Not found in this genome: VirB1 (COG6031), VirB2 (COG3838), VirB3 (COG3702), VirB4 (COG3451), VirB5 (COG6032), VirB6 (COG3704), VirB7 (COG6033), VirB8 (COG3736), VirB9 (COG3504), VirB10 (COG2948), VirB11 (COG0630), VirD2 (COG3843), VirD4 (COG3505), VirJ (COG3946), TrbD (COG5268), TrbF (COG3701), TrbL (COG3846)
